AMP biosynthesis via salvage pathway in Halomonas eurihalina

Class: Purine metabolism. Proteins placed by automatic annotation (unreviewed entries).

Sub-pathway: AMP from ADP
Step 1 of 1: adenylate kinase (EC 2.7.4.3). Genes: adk (FZZ93_15075, A0A5D9CQ46)
  AMP + ATP = 2 ADP [RHEA:12973]

Sub-pathway: AMP from adenine
Step 1 of 1: adenine phosphoribosyltransferase (EC 2.4.2.7). Genes: apt (FZZ93_14885, A0A5D9CU74)
  AMP + diphosphate = 5-phospho-alpha-D-ribose 1-diphosphate + adenine [RHEA:16609]
